Pathway: Fluorobenzoate degradation - Vibrio tarriae
KEGG pathway vti00364
Organism: Vibrio tarriae (Prokaryotes > Bacteria > other Gammaproteobacteria > Vibrio)
Genes are placed on KEGG's reference pathway by orthology. The organism may not use every step.
Only part of this genome's gene assignments is listed here.
Class: Metabolism > Xenobiotics biodegradation and metabolism

[Reactions]
  5-Fluoromuconolactone => 2-Maleylacetate. 5-Fluoromuconolactone + H2O <=> 2-Maleylacetate + Hydrofluoric acid (R08120, EC 3.1.1.45). Catalysed by carboxymethylenebutenolidase: CEQ48_15290.
  4-Fluoromuconolactone => 2-Maleylacetate. 4-Fluoromuconolactone + H2O <=> 2-Maleylacetate + Hydrofluoric acid (R08121, EC 3.1.1.45). Catalysed by carboxymethylenebutenolidase: CEQ48_15290.
